Metabolic network rhea_BACCR of Bacillus cereus (strain ATCC 14579 / DSM 31 / CCUG 7414 / JCM 2152 / NBRC 15305 / NCIMB 9373 / NCTC 2599 / NRRL B-3711): one group of reactions.

- glutaminase: L-glutamine + H2O <=> NH4(+) + L-glutamate [generic compartment 1]. Genes: EJ379_RS19870 or glsA or glsA or hisH or pdxT or purQ or pyrG
- S-adenosylhomocysteine deaminase: S-adenosyl-L-homocysteine + H(+) + H2O <=> S-inosyl-L-homocysteine + NH4(+) [generic compartment 1]. Genes: BC_1793
- S-methyl-5'-thioadenosine deaminase: S-methyl-5'-thioadenosine + H(+) + H2O <=> S-methyl-5'-thioinosine + NH4(+) [generic compartment 1]. Genes: BC_1793
- (S)-malyl alpha-D-glucosaminide + acetate <=> (S)-malyl N-acetyl-alpha-D-glucosaminide + H2O [generic compartment 1]. Genes: bshB1 or bshB2
- phosphoribosyl-AMP cyclohydrolase: 1-(5-phospho-beta-D-ribosyl)-5-[(5-phospho-beta-D-ribosylamino)methylideneamino]imidazole-4-carboxamide <=> 1-(5-phospho-beta-D-ribosyl)-5'-AMP + H2O [generic compartment 1]. Genes: hisI
- adenine deaminase: adenine + H(+) + H2O <=> NH4(+) + hypoxanthine [generic compartment 1]. Genes: BC_3012
- arginine deiminase: NH4(+) + L-citrulline <=> L-arginine + H2O [generic compartment 1]. Genes: BC_0406
- peptide deformylase: N-terminal N-formyl-L-methionyl-[peptide] + H2O <=> N-terminal L-methionyl-[peptide] + formate [generic compartment 1]. Genes: BC_3865 or BC_3974
- IMP cyclohydrolase: IMP + H2O <=> 5-formamido-1-(5-phospho-D-ribosyl)imidazole-4-carboxamide [generic compartment 1]. Genes: purH
- methenyltetrahydrofolate cyclohydrolase: (6R)-10-formyltetrahydrofolate + H(+) <=> (6R)-5,10-methenyltetrahydrofolate + H2O [generic compartment 1]. Genes: BC_4180
- glucosamine-6-phosphate deaminase: beta-D-fructose 6-phosphate + NH4(+) <=> alpha-D-glucosamine 6-phosphate + H2O [generic compartment 1]. Genes: nagB
- 5-oxoprolinase (ATP-hydrolyzing): ADP + H(+) + L-glutamate + phosphate <=> ATP + 5-oxo-L-proline + 2 H2O [generic compartment 1]. Genes: pxpA
- imidazolonepropionase: 4-imidazolone-5-propanoate + H2O <=> N-formimidoyl-L-glutamate [generic compartment 1]. Genes: hutI
- arylformamidase: N-formyl-L-kynurenine + H2O <=> H(+) + formate + L-kynurenine [generic compartment 1]. Genes: BC_2758
- GTP cyclohydrolase II: GTP + 4 H2O <=> 2,5-diamino-6-hydroxy-4-(5-phosphoribosylamino)-pyrimidine + 3 H(+) + formate + 2 phosphate [generic compartment 1]. Genes: ribBA
- GTP cyclohydrolase I: GTP + H2O <=> 7,8-dihydroneopterin 3'-triphosphate + H(+) + formate [generic compartment 1]. Genes: BC_1511
- N-acetyldiaminopimelate deacetylase: N-acetyl-(2S,6S)-2,6-diaminopimelate + H2O <=> acetate + (2S,6S)-2,6-diaminopimelate [generic compartment 1]. Genes: EJ379_RS20350
- agmatinase: urea + putrescine <=> agmatine + H2O [generic compartment 1]. Genes: BC_5370
- dihydroorotase: (S)-dihydroorotate + H2O <=> N-carbamoyl-L-aspartate + H(+) [generic compartment 1]. Genes: pyrC
- formamidase: formamide + H2O <=> formate + NH4(+) [generic compartment 1]. Genes: EJ379_RS20130

Group: Hydrolases: acting on carbon-nitrogen bonds, other than peptide bonds (EC 3.5)
